L-phenylalanine biosynthesis in Methylobacterium radiodurans

Class: Amino-acid biosynthesis. Proteins placed by automatic annotation (unreviewed entries).

Sub-pathway: phenylpyruvate from prephenate
Step 1 of 1: prephenate dehydratase (EC 4.2.1.51). Genes: DK427_14825 (A0A2U8VT27)
  prephenate + H(+) = 3-phenylpyruvate + CO2 + H2O [RHEA:21648]
